Basal transcription factors - Anguilla rostrata (American eel)
KEGG pathway arot03022
Organism: Anguilla rostrata (American eel) (Eukaryotes > Animals > Fishes > other Teleostei)
The steps and any description are KEGG's general ones. This genome's genes are matched to them by orthology.
Class: Genetic Information Processing > Transcription

[Genes]
cdk7 (135233333): cyclin-dependent kinase 7 [K02202; EC 2.7.11.22, 2.7.11.23]
tbp (135245286): transcription initiation factor TFIID TATA-box-binding protein [K03120]
135247727: transcription initiation factor TFIID TATA-box-binding protein [K03120]
tbpl2 (135255498): transcription initiation factor TFIID TATA-box-binding protein [K03120]
tbpl1 (135257641): transcription initiation factor TFIID TATA-box-binding protein [K03120]
gtf2a2 (135255319): transcription initiation factor TFIIA small subunit [K03123]
gtf2b (135256428): transcription initiation factor TFIIB [K03124]
taf1 (135262876): transcription initiation factor TFIID subunit 1 [K03125; EC 2.3.1.48, 2.7.11.1]
taf12 (135258221): transcription initiation factor TFIID subunit 12 [K03126]
taf13 (135262870): transcription initiation factor TFIID subunit 13 [K03127]
taf2 (135256492): transcription initiation factor TFIID subunit 2 [K03128]
135234183: transcription initiation factor TFIID subunit 4-like isoform X1 [K03129]
135255232: transcription initiation factor TFIID subunit 4-like isoform X1 [K03129]
taf5 (135243499): transcription initiation factor TFIID subunit 5 [K03130]
taf5l (135247737): transcription initiation factor TFIID subunit 5 [K03130]
taf7 (135251667): transcription initiation factor TFIID subunit 7 [K03132]
taf10 (135233899): transcription initiation factor TFIID subunit 10 [K03134]
taf11 (135237881): transcription initiation factor TFIID subunit 11 [K03135]
gtf2e1 (135250910): transcription initiation factor TFIIE subunit alpha [K03136]
gtf2e2 (135254440): transcription initiation factor TFIIE subunit beta [K03137]
gtf2f1 (135243441): transcription initiation factor TFIIF subunit alpha [K03138]
135250503: transcription initiation factor TFIIF subunit beta [K03139; EC 5.6.2.-]
gtf2h1 (135255001): transcription initiation factor TFIIH subunit 1 [K03141]
gtf2h2 (135233166): transcription initiation factor TFIIH subunit 2 [K03142]
gtf2h3 (135264603): transcription initiation factor TFIIH subunit 3 [K03143]
gtf2h4 (135260438): transcription initiation factor TFIIH subunit 4 [K03144]
ccnh (135233192): cyclin H [K06634]
mnat1 (135248861): CDK-activating kinase assembly factor MAT1 [K10842]
ercc3 (135251040): DNA excision repair protein ERCC-3 [K10843; EC 5.6.2.4]
ercc2 (135235846): DNA excision repair protein ERCC-2 [K10844; EC 5.6.2.3]
gtf2h5 (135257622): TFIIH basal transcription factor complex TTD-A subunit [K10845]
taf9 (135262598): transcription initiation factor TFIID subunit 9 [K14535]
taf8 (135234915): transcription initiation factor TFIID subunit 8 [K14649]
taf3 (135258905): transcription initiation factor TFIID subunit 3 [K14650]
